Organism: Micromonas pusilla CCMP1545. Proteins placed by automatic annotation (unreviewed entries).

Member: prostaglandin-E synthase (EC 5.3.99.3). Genes: MICPUCDRAFT_5265 (C1N463)
  prostaglandin H2 = prostaglandin E2 [RHEA:12893]
  prostaglandin H2 = (12S)-hydroxy-(5Z,8E,10E)-heptadecatrienoate + malonaldehyde [RHEA:48644]

Pathway: prostaglandin biosynthesis (lipid metabolism) in Micromonas pusilla CCMP1545.
